C5-Branched dibasic acid metabolism - Luteipulveratus mongoliensis
KEGG pathway lmoi00660
Organism: Luteipulveratus mongoliensis (Prokaryotes > Bacteria > Actinomycetota > Luteipulveratus)
Derived from the reference map by orthology, which does not show that the pathway is active here.
Class: Metabolism > Carbohydrate metabolism

## Isoleucine biosynthesis, pyruvate => 2-oxobutanoate (module M00535, partly present)
1. Pyruvate => (R)-2-Methylmalate. Reaction R07399. No gene is listed for this step.
2. (R)-2-Methylmalate <=> 2-Methylmaleate. (R)-2-Methylmalate <=> 2-Methylmaleate + H2O (R03896, EC 4.2.1.35). Catalysed by 3-isopropylmalate/(R)-2-methylmalate dehydratase large subunit: VV02_11515; 3-isopropylmalate/(R)-2-methylmalate dehydratase small subunit: VV02_11520.
3. 2-Methylmaleate <=> D-erythro-3-Methylmalate. 2-Methylmaleate + H2O <=> D-erythro-3-Methylmalate (R03898, EC 4.2.1.35). Catalysed by 3-isopropylmalate/(R)-2-methylmalate dehydratase large subunit: VV02_11515; 3-isopropylmalate/(R)-2-methylmalate dehydratase small subunit: VV02_11520.
4. D-erythro-3-Methylmalate <=> 2-Oxobutanoate. 2-Oxobutanoate + CO2 + NADH + H+ <=> D-erythro-3-Methylmalate + NAD+ (R00994, EC 1.1.1.85). Catalysed by 3-isopropylmalate dehydrogenase: VV02_18930.

## Further reactions
  Pyruvate => Parapyruvate. Parapyruvate <=> 2 Pyruvate (R00008, EC 4.1.3.17). Catalysed by 4-hydroxy-4-methyl-2-oxoglutarate aldolase: VV02_18080.
  Pyruvate => (S)-2-Acetolactate. (S)-2-Acetolactate + CO2 <=> 2 Pyruvate (R00226, EC 2.2.1.6). Catalysed by acetolactate synthase I/II/III large subunit: VV02_18965; acetolactate synthase I/III small subunit: VV02_18960.
  Itaconate <=> Itaconyl-CoA. ATP + Itaconate + CoA <=> ADP + Orthophosphate + Itaconyl-CoA (R02404, EC 6.2.1.5). Catalysed by succinyl-CoA synthetase alpha subunit: VV02_09770; succinyl-CoA synthetase beta subunit: VV02_09765.
